1-deoxy-D-xylulose 5-phosphate biosynthesis in Methylobacterium terricola

Class: Metabolic intermediate biosynthesis. Proteins placed by automatic annotation (unreviewed entries).

Other members. Genes: FF100_36735 (A0A5C4L742)
